AMP biosynthesis via salvage pathway in Roseinatronobacter thiooxidans

Class: Purine metabolism. Proteins placed by automatic annotation (unreviewed entries).

Sub-pathway: AMP from ADP
Step 1 of 1: adenylate kinase (EC 2.7.4.3). Genes: adk (LY56_01178, A0A2W7QFP2)
  AMP + ATP = 2 ADP [RHEA:12973]
